Organism: Miniimonas S16, genome GCF_003074035.1 (Actinomycetota); 25 of 67 orthologous groups of one pathway present.

- DusA, tRNA-dihydrouridine synthase (COG0042; EC 1.3.1.91): DCS86_RS02335 (WP_234417901.1, 380 aa)
  (1) 5,6-dihydrouridine(20) in tRNA + NADP(+) = uridine(20) in tRNA + NADPH + H(+). (2) 5,6-dihydrouridine(20) in tRNA + NAD(+) = uridine(20) in tRNA + NADH + H(+)
- MiaA, tRNA A37 N6-isopentenylltransferase MiaA (COG0324; EC 2.5.1.75): DCS86_RS14935 (WP_108719669.1, 311 aa)
  adenosine(37) in tRNA + dimethylallyl diphosphate = N(6)-dimethylallyladenosine(37) in tRNA + diphosphate
- MiaB, tRNA A37 methylthiotransferase MiaB (COG0621; EC 2.8.4.3): DCS86_RS14915 (WP_234417989.1, 500 aa)
  N(6)-dimethylallyladenosine(37) in tRNA + (sulfur carrier)-SH + AH2 + 2 S-adenosyl-L-methionine = 2-methylsulfanyl-N(6)-dimethylallyladenosine(37) in tRNA + (sulfur carrier)-H + 5'-deoxyadenosine + L-methionine + A + S-adenosyl-L-homocysteine + 2 H(+)
- TsaB, tRNA A37 threonylcarbamoyladenosine modification protein TsaB (COG1214): DCS86_RS12265 (WP_108719232.1, 238 aa)
- TsaC, tRNA A37 threonylcarbamoyladenosine synthetase subunit TsaC/SUA5/YrdC (COG0009; EC 2.7.7.87): DCS86_RS03915 (WP_234417750.1, 269 aa), DCS86_RS12960 (WP_108719347.1, 207 aa)
  L-threonine + hydrogencarbonate + ATP = L-threonylcarbamoyladenylate + diphosphate + H2O
- TsaD, tRNA A37 threonylcarbamoyltransferase TsaD (COG0533; EC 2.3.1.234): DCS86_RS12280 (WP_234417500.1, 364 aa)
  L-threonylcarbamoyladenylate + adenosine(37) in tRNA = N(6)-L-threonylcarbamoyladenosine(37) in tRNA + AMP + H(+)
- TsaE, tRNA A37 threonylcarbamoyladenosine biosynthesis protein TsaE (COG0802): DCS86_RS12260 (WP_108719231.1, 178 aa)
- Bud32, tRNA A37 threonylcarbamoyltransferase component Bud32 (COG3642): DCS86_RS10385 (WP_108718928.1, 787 aa)
- MnmA, tRNA U34 2-thiouridine synthase MnmA/TrmU, contains the PP-loop ATPase domain (COG0482; EC 2.8.1.13): DCS86_RS03710 (WP_108719957.1, 395 aa)
  S-sulfanyl-L-cysteinyl-[protein] + uridine(34) in tRNA + AH2 + ATP = 2-thiouridine(34) in tRNA + L-cysteinyl-[protein] + A + AMP + diphosphate + H(+)
- PcnB, tRNA nucleotidyltransferase/poly(A) polymerase (COG0617; EC 2.7.7.72): DCS86_RS08855 (WP_234417944.1, 464 aa)
  a tRNA precursor + 2 CTP + ATP = a tRNA with a 3' CCA end + 3 diphosphate
- Gcd14, tRNA A58 N-methylase Trm61 (COG2519; EC 2.1.1.220): DCS86_RS15915 (WP_199916630.1, 347 aa)
  adenosine(58) in tRNA + S-adenosyl-L-methionine = N(1)-methyladenosine(58) in tRNA + S-adenosyl-L-homocysteine + H(+)
- SpoU, tRNA G18 (ribose-2'-O)-methylase SpoU (COG0566; EC 2.1.1.34): DCS86_RS01755 (WP_108717573.1, 276 aa), DCS86_RS06850 (WP_108720048.1, 248 aa), DCS86_RS11500 (WP_108719104.1, 330 aa), DCS86_RS15250 (WP_234417991.1, 267 aa)
  guanosine(18) in tRNA + S-adenosyl-L-methionine = 2'-O-methylguanosine(18) in tRNA + S-adenosyl-L-homocysteine + H(+)
- TadA, tRNA(Arg) A34 adenosine deaminase TadA (COG0590; EC 3.5.4.33): DCS86_RS10775 (WP_108720162.1, 149 aa)
  adenosine(34) in tRNA + H2O + H(+) = inosine(34) in tRNA + NH4(+)
- RluF, tRNA(Tyr)-35 pseudouridylate synthase RluF (COG1187): DCS86_RS00185 (WP_108717336.1, 242 aa)
- TilS, tRNA(Ile)-lysidine synthase TilS/MesJ or tRNA-C32 2-thiocytidine synthase TtcA (COG0037; EC 6.3.4.19;EC 2.8.1.-): DCS86_RS11400 (WP_108719088.1, 370 aa)
  cytidine(34) in tRNA(Ile2) + L-lysine + ATP = lysidine(34) in tRNA(Ile2) + AMP + diphosphate + H(+)
- Trm4, tRNA-C34 or C48 C5-methylase Trm4/Trm9 (COG0144; EC:2.1.1.229;EC 2.1.1.-): DCS86_RS00905 (WP_108717450.1, 557 aa)
  5-(carboxymethyl)uridine(34) in tRNA + S-adenosyl-L-methionine = 5-(2-methoxy-2-oxoethyl)uridine(34) in tRNA + S-adenosyl-L-homocysteine
- TrmA, tRNA/tmRNA/rRNA uracil-C5-methylase, TrmA/RlmC/RlmD family (COG2265; EC 2.1.1.35;EC 2.1.1.189;EC 2.1.1.190): DCS86_RS01385 (WP_234417649.1, 465 aa), DCS86_RS03505 (WP_108717839.1, 376 aa)
  uridine(54) in tRNA + S-adenosyl-L-methionine = 5-methyluridine(54) in tRNA + S-adenosyl-L-homocysteine + H(+); uridine(747) in 23S rRNA + S-adenosyl-L-methionine = 5-methyluridine(747) in 23S rRNA + S-adenosyl-L-homocysteine + H(+); uridine(1939) in 23S rRNA + S-adenosyl-L-methionine = 5-methyluridine(1939) in 23S rRNA + S-adenosyl-L-homocysteine + H(+)
- CmoM, tRNA-U34 5-carboxymethoxyuridine methylase CmoM (COG2227; EC:2.1.1.-): DCS86_RS00555 (WP_108717393.1, 209 aa), DCS86_RS04265 (WP_108717960.1, 383 aa)
- TapT, tRNA-U47 aminocarboxypropyltransferase TapT (COG1187; EC:2.5.1.25): DCS86_RS00185 (WP_108717336.1, 242 aa)
  a uridine in tRNA + S-adenosyl-L-methionine = a 3-[(3S)-3-amino-3-carboxypropyl]uridine in tRNA + S-methyl-5'-thioadenosine + H(+)
- TrmL, tRNA(Leu) C34 or U34 (ribose-2'-O)-methylase TrmL, contains SPOUT domain (COG0219; EC 2.1.1.207): DCS86_RS17505 (WP_234417581.1, 205 aa)
  (1) cytidine(34) in tRNA + S-adenosyl-L-methionine = 2'-O-methylcytidine(34) in tRNA + S-adenosyl-L-homocysteine + H(+). (2) 5-carboxymethylaminomethyluridine(34) in tRNA(Leu) + S-adenosyl-L-methionine = 5-carboxymethylaminomethyl-2'-O-methyluridine(34) in tRNA(Leu) + S-adenosyl-L-homocysteine + H(+)
- TrmN6, tRNA1(Val) A37 N6-methylase TrmN6 (COG4123; EC 2.1.1.223): DCS86_RS09080 (WP_108718726.1, 476 aa)
  adenosine(37) in tRNA1(Val) + S-adenosyl-L-methionine = N(6)-methyladenosine(37) in tRNA1(Val) + S-adenosyl-L-homocysteine + H(+)
- TrmR, tRNA 5-hydroxyU34 O-methylase TrmR/YrrM (COG4122; EC 2.1.1.-): DCS86_RS12845 (WP_108719328.1, 212 aa)
- Trm14, tRNA-G6 N2-methylase Trm14 (COG0116; EC 2.1.1.256): DCS86_RS09605 (WP_108718812.1, 362 aa)
  guanosine(6) in tRNA + S-adenosyl-L-methionine = N(2)-methylguanosine(6) in tRNA + S-adenosyl-L-homocysteine + H(+)
- TruA, tRNA-U38,U39,U40 pseudouridine synthase TruA (COG0101; EC 5.4.99.12): DCS86_RS12205 (WP_108719221.1, 280 aa)
  uridine(38/39/40) in tRNA = pseudouridine(38/39/40) in tRNA
- TruB, tRNA-U55 pseudouridine synthase TruB (COG0130; EC 5.4.99.25): DCS86_RS14775 (WP_108719642.1, 341 aa)
  uridine(55) in tRNA = pseudouridine(55) in tRNA
Not found in this genome: MiaE (COG4445), TcdA (COG1179), Pcc1 (COG2892), Trm11 (COG1041), TrmB (COG0220), TrmD (COG0336), MnmC (COG4121), MnmE (COG0486), MnmG (COG0445), QueA (COG0809), QueC (COG0603), QueD (COG0720), QueE (COG0602), QueFC (COG0780), QueG (COG1600), CCA1 (COG1746), Cgi121 (COG1617), Pus10 (COG1258), SEN2 (COG1676), SelU (COG2603), Tan1 (COG1818), Tgt (COG0343), Thg1 (COG4021), TiaS (COG1571), TmcA (COG1444), TmcAL (COG1323), Trl1 (COG5324), Trm5 (COG2520), Trm7 (COG0293), TrmFO (COG1206), TrmJ (COG0565), Dcm (COG0270), CmoB (COG0500), TrmK (COG2384), TrmO (COG1720), TrmY (COG1901), Trm1 (COG1867), Trm10 (COG2419), TruD (COG0585), Tyw1 (COG0731), Tyw3 (COG1590),  (COG2117)

Pathway or system: tRNA modification.
